Pentose phosphate pathway - Buttiauxella agrestis
KEGG pathway bage00030
Organism: Buttiauxella agrestis (Prokaryotes > Bacteria > Enterobacteria > Buttiauxella)
Projected from a reference pathway through KEGG orthologs, so not all of it need apply to this organism.
Class: Metabolism > Carbohydrate metabolism

The pentose phosphate pathway is a process of glucose turnover that produces NADPH as reducing equivalents and pentoses as essential parts of nucleotides. There are two different phases in the pathway. One is irreversible oxidative phase in which glucose-6P is converted to ribulose-5P by oxidative decarboxylation, and NADPH is generated. The other is reversible non-oxidative phase in which phosphorylated sugars are interconverted to generate xylulose-5P, ribulose-5P, and ribose-5P. Phosphoribosyl pyrophosphate (PRPP) formed from ribose-5P is an activated compound used in the biosynthesis of histidine and purine/pyrimidine nucleotides. This pathway map also shows the Entner-Doudoroff pathway where 6-P-gluconate is dehydrated and then cleaved into pyruvate and glyceraldehyde-3P.

## Pentose phosphate pathway (Pentose phosphate cycle) (module M00004, complete in this genome)
(1) beta-D-Glucose 6-phosphate => D-Glucono-1,5-lactone 6-phosphate. beta-D-Glucose 6-phosphate + NADP+ <=> D-Glucono-1,5-lactone 6-phosphate + NADPH + H+ (R02736, EC 1.1.1.363, 1.1.1.49). Catalysed by glucose-6-phosphate 1-dehydrogenase: zwf (BADSM9389_17560). Alternatively: beta-D-Glucose 6-phosphate + NAD+ <=> D-Glucono-1,5-lactone 6-phosphate + NADH + H+ (R10907, EC 1.1.1.363). Catalysed by glucose-6-phosphate 1-dehydrogenase: zwf.
(2) D-Glucono-1,5-lactone 6-phosphate => 6-Phospho-D-gluconate. D-Glucono-1,5-lactone 6-phosphate + H2O <=> 6-Phospho-D-gluconate (R02035, EC 3.1.1.31). Catalysed by 6-phosphogluconolactonase: BADSM9389_28830, BADSM9389_36480.
(3) 6-Phospho-D-gluconate => D-Ribulose 5-phosphate. 6-Phospho-D-gluconate + NADP+ <=> D-Ribulose 5-phosphate + CO2 + NADPH + H+ (R01528, EC 1.1.1.44). Catalysed by 6-phosphogluconate dehydrogenase: BADSM9389_15050. Alternatively: 6-Phospho-D-gluconate + NAD+ <=> D-Ribulose 5-phosphate + CO2 + NADH + H+ (R10221, EC 1.1.1.343). Catalysed by 6-phosphogluconate dehydrogenase: BADSM9389_15050.
(4) D-Ribulose 5-phosphate <=> D-Xylulose 5-phosphate (R01529, EC 5.1.3.1). Catalysed by ribulose-phosphate 3-epimerase: BADSM9389_03110.
(5) From the product of step 3: D-Ribulose 5-phosphate <=> D-Ribose 5-phosphate. D-Ribose 5-phosphate <=> D-Ribulose 5-phosphate (R01056, EC 5.3.1.6). Catalysed by ribose 5-phosphate isomerase A: rpiA (BADSM9389_07340).
(6) D-Ribose 5-phosphate + D-Xylulose 5-phosphate <=> Sedoheptulose 7-phosphate + D-Glyceraldehyde 3-phosphate. Sedoheptulose 7-phosphate + D-Glyceraldehyde 3-phosphate <=> D-Ribose 5-phosphate + D-Xylulose 5-phosphate (R01641, EC 2.2.1.1). Catalysed by transketolase: BADSM9389_07130, tkt (BADSM9389_11360), BADSM9389_21860, BADSM9389_21870.
(7) Sedoheptulose 7-phosphate + D-Glyceraldehyde 3-phosphate <=> D-Erythrose 4-phosphate + D-Fructose 6-phosphate (R08575, EC 2.2.1.2). Catalysed by transaldolase: BADSM9389_06240, BADSM9389_11370.
(8) D-Erythrose 4-phosphate + D-Xylulose 5-phosphate <=> D-Fructose 6-phosphate + D-Glyceraldehyde 3-phosphate. D-Fructose 6-phosphate + D-Glyceraldehyde 3-phosphate <=> D-Erythrose 4-phosphate + D-Xylulose 5-phosphate (R01067, EC 2.2.1.1). Catalysed by transketolase: BADSM9389_07130, tkt, BADSM9389_21860, BADSM9389_21870.
(9) D-Fructose 6-phosphate <=> alpha-D-Glucose 6-phosphate. alpha-D-Glucose 6-phosphate <=> D-Fructose 6-phosphate (R13199, EC 5.3.1.9). Catalysed by glucose-6-phosphate isomerase: BADSM9389_38290; glucose-6-phosphate isomerase, archaeal: BADSM9389_06480, BADSM9389_06490.
(10) alpha-D-Glucose 6-phosphate <=> beta-D-Glucose 6-phosphate (R02739, EC 5.3.1.9). Catalysed by glucose-6-phosphate isomerase: BADSM9389_38290; glucose-6-phosphate isomerase, archaeal: BADSM9389_06480, BADSM9389_06490.

## Entner-Doudoroff pathway, glucose-6P => glyceraldehyde-3P + pyruvate (module M00008, complete in this genome)
(1) beta-D-Glucose 6-phosphate => D-Glucono-1,5-lactone 6-phosphate. Reaction R02736 (zwf), as in step 1 of module M00004.
(2) D-Glucono-1,5-lactone 6-phosphate => 6-Phospho-D-gluconate. Reaction R02035 (BADSM9389_28830, BADSM9389_36480), as in step 2 of module M00004.
(3) 6-Phospho-D-gluconate => 2-Dehydro-3-deoxy-6-phospho-D-gluconate. 6-Phospho-D-gluconate <=> 2-Dehydro-3-deoxy-6-phospho-D-gluconate + H2O (R02036, EC 4.2.1.12). Catalysed by phosphogluconate dehydratase: BADSM9389_17570.
(4) 2-Dehydro-3-deoxy-6-phospho-D-gluconate <=> D-Glyceraldehyde 3-phosphate + Pyruvate (R05605, EC 4.1.2.14). Catalysed by 2-dehydro-3-deoxyphosphogluconate aldolase / (4S)-4-hydroxy-2-oxoglutarate aldolase: BADSM9389_17580.

## Formaldehyde assimilation, ribulose monophosphate pathway (module M00345, partly present)
(1) D-Ribulose 5-phosphate + Formaldehyde <=> D-arabino-Hex-3-ulose 6-phosphate. Reaction R05338. No gene is listed for this step.
(2) D-arabino-Hex-3-ulose 6-phosphate <=> D-Fructose 6-phosphate. Reaction R05339. No gene is listed for this step.
(3) D-Fructose 6-phosphate => D-Fructose 1,6-bisphosphate. ATP + D-Fructose 6-phosphate <=> ADP + D-Fructose 1,6-bisphosphate (R00756, EC 2.7.1.11). Catalysed by 6-phosphofructokinase 1: pfkA (BADSM9389_40840), BADSM9389_02340; 6-phosphofructokinase 2: BADSM9389_24460.
(4) D-Fructose 1,6-bisphosphate <=> D-Glyceraldehyde 3-phosphate. D-Fructose 1,6-bisphosphate <=> Glycerone phosphate + D-Glyceraldehyde 3-phosphate (R01068, EC 4.1.2.13). Catalysed by fructose-bisphosphate aldolase, class II: BADSM9389_02310, BADSM9389_38450, BADSM9389_07240; fructose-bisphosphate aldolase, class I: BADSM9389_14430.

## Further reactions
  D-Ribose 5-phosphate <=> 5-Phospho-alpha-D-ribose 1-diphosphate. ATP + D-Ribose 5-phosphate <=> AMP + 5-Phospho-alpha-D-ribose 1-diphosphate (R01049, EC 2.7.6.1). Catalysed by ribose-phosphate pyrophosphokinase: BADSM9389_23660.
  2-Dehydro-3-deoxy-D-gluconate => 2-Dehydro-3-deoxy-6-phospho-D-gluconate. ATP + 2-Dehydro-3-deoxy-D-gluconate <=> ADP + 2-Dehydro-3-deoxy-6-phospho-D-gluconate (R01541, EC 2.7.1.45). Catalysed by 2-dehydro-3-deoxygluconokinase: BADSM9389_00560, BADSM9389_01930.
  D-Fructose 1,6-bisphosphate => D-Fructose 6-phosphate. D-Fructose 1,6-bisphosphate + H2O <=> D-Fructose 6-phosphate + Orthophosphate (R00762, EC 3.1.3.11). Catalysed by fructose-1,6-bisphosphatase II: BADSM9389_40770, BADSM9389_07190; fructose-1,6-bisphosphatase I: BADSM9389_36820.
  alpha-D-Glucose 6-phosphate <=> beta-D-Fructose 6-phosphate (R02740, EC 5.3.1.9). Catalysed by glucose-6-phosphate isomerase: BADSM9389_38290; glucose-6-phosphate isomerase, archaeal: BADSM9389_06480, BADSM9389_06490.
  D-Gluconic acid => 6-Phospho-D-gluconate. ATP + D-Gluconic acid <=> ADP + 6-Phospho-D-gluconate (R01737, EC 2.7.1.12). Catalysed by gluconokinase: BADSM9389_01190.
  D-Gluconic acid <=> 2-Keto-D-gluconic acid. D-Gluconic acid + NADP+ <=> 2-Keto-D-gluconic acid + NADPH + H+ (R01739, EC 1.1.1.215). Catalysed by glyoxylate/hydroxypyruvate/2-ketogluconate reductase: ghrB (BADSM9389_01910).
  D-Glycerate => 2-Phospho-D-glycerate. D-Glycerate + ATP <=> 2-Phospho-D-glycerate + ADP (R08572, EC 2.7.1.165). Catalysed by glycerate 2-kinase: BADSM9389_30440.
  D-Ribose <=> D-Ribose 5-phosphate. ATP + D-Ribose <=> ADP + D-Ribose 5-phosphate (R01051, EC 2.7.1.15). Catalysed by ribokinase: BADSM9389_41710.
  alpha-D-Ribose 1-phosphate <=> D-Ribose 5-phosphate (R01057, EC 5.4.2.2, 5.4.2.7). Catalysed by phosphoglucomutase: BADSM9389_29270; phosphopentomutase: BADSM9389_03170, BADSM9389_05980.
  2-Deoxy-D-ribose 1-phosphate <=> 2-Deoxy-D-ribose 5-phosphate (R02749, EC 5.4.2.7). Catalysed by phosphopentomutase: BADSM9389_03170, BADSM9389_05980.
  2-Deoxy-D-ribose 5-phosphate <=> D-Glyceraldehyde 3-phosphate. 2-Deoxy-D-ribose 5-phosphate <=> D-Glyceraldehyde 3-phosphate + Acetaldehyde (R01066, EC 4.1.2.4). Catalysed by deoxyribose-phosphate aldolase: BADSM9389_05960.
  Deoxyribose <=> 2-Deoxy-D-ribose 5-phosphate. 2-Deoxy-D-ribose 5-phosphate + ADP <=> Deoxyribose + ATP (R02750, EC 2.7.1.15). Catalysed by ribokinase: BADSM9389_41710.
  D-Glucose => D-Glucono-1,5-lactone. D-Glucose + Ubiquinone <=> D-Glucono-1,5-lactone + Ubiquinol (R06620, EC 1.1.5.2). Catalysed by quinoprotein glucose dehydrogenase: BADSM9389_34210.
  D-Ribose 1,5-bisphosphate => 5-Phospho-alpha-D-ribose 1-diphosphate. D-Ribose 1,5-bisphosphate + ATP <=> 5-Phospho-alpha-D-ribose 1-diphosphate + ADP (R06836, EC 2.7.4.23). Catalysed by ribose 1,5-bisphosphokinase: BADSM9389_38210.
  2-Amino-2-deoxy-D-gluconate => D-Glucosaminate-6-phosphate. 2-Amino-2-deoxy-D-gluconate + Protein N(pi)-phospho-L-histidine <=> D-Glucosaminate-6-phosphate + Protein histidine (R10407, EC 2.7.1.203). Catalysed by D-glucosaminate PTS system EIID component: BADSM9389_06500.

## Compounds on the reference map, across all species
Pyruvate; D-Glucose; D-Fructose 6-phosphate; D-Ribose 5-phosphate; D-Glyceraldehyde 3-phosphate; 5-Phospho-alpha-D-ribose 1-diphosphate; D-Ribose; 3-Phospho-D-glycerate; D-Glucono-1,5-lactone; D-Ribulose 5-phosphate; 2-Dehydro-3-deoxy-D-gluconate; beta-D-Glucose; D-Xylulose 5-phosphate; D-Gluconic acid; D-Glycerate; D-Erythrose 4-phosphate; 6-Phospho-D-gluconate; D-Fructose 1,6-bisphosphate; D-Glyceraldehyde; alpha-D-Ribose 1-phosphate; 2-Phospho-D-glycerate; alpha-D-Glucose 6-phosphate; 2-Deoxy-D-ribose 1-phosphate; 2-Deoxy-D-ribose 5-phosphate; D-Ribose 1,5-bisphosphate; beta-D-Glucose 6-phosphate; D-Ribulose 1,5-bisphosphate; 6-Phospho-2-dehydro-D-gluconate; D-Glucono-1,5-lactone 6-phosphate; Deoxyribose; Sedoheptulose; 2-Amino-2-deoxy-D-gluconate; 2-Dehydro-3-deoxy-6-phospho-D-gluconate; Sedoheptulose 7-phosphate; D-arabino-Hex-3-ulose 6-phosphate; 2-Keto-D-gluconic acid; D-Glucosaminate-6-phosphate

## Modules complete in this genome
  Glucuronate degradation, glucuronate => pyruvate + glyceraldehyde-3P (M00061)
  Pentose phosphate pathway (Pentose phosphate cycle) (M00004)
  PRPP biosynthesis, ribose-5P => PRPP (M00005)
  Pentose phosphate pathway, oxidative phase, glucose-6P => ribulose-5P (M00006)
  Pentose phosphate pathway, non-oxidative phase, fructose-6P => ribose-5P (M00007)
  Entner-Doudoroff pathway, glucose-6P => glyceraldehyde-3P + pyruvate (M00008)

## Related pathways
  Glycolysis / Gluconeogenesis; Pentose and glucuronate interconversions; Galactose metabolism; Purine metabolism; Pyrimidine metabolism; Histidine metabolism; Glyoxylate and dicarboxylate metabolism; Vitamin B6 metabolism
